Protein translocation > chloroplast
Arabidopsis thaliana, MapMan bin assignment (Mercator4 X4, Ensembl Plants 39)

Identifier: 23.1
Parent bin: Protein translocation
Child terms with annotated genes: Protein translocation > chloroplast > outer envelope insertion system (2); Protein translocation > chloroplast > outer envelope TOC translocation system (9); Protein translocation > chloroplast > inner envelope TIC translocation system (12); Protein translocation > chloroplast > inner envelope Sec2 post-import insertion system (2); Protein translocation > chloroplast > thylakoid membrane Sec1 translocation system (2); Protein translocation > chloroplast > thylakoid membrane Tat translocation system (2); Protein translocation > chloroplast > thylakoid membrane SRP insertion system (4)

Protein translocation > chloroplast > outer envelope insertion system (2):
- AKR2B (ankyrin repeat-containing 2B)
- AKR2 (ankyrin repeat-containing protein 2)

Protein translocation > chloroplast > outer envelope TOC translocation system (9):
- AT4G32250 (Protein kinase superfamily protein)
- J8 (Chaperone DnaJ-domain superfamily protein)
- TOC132 (multimeric translocon complex in the outer envelope membrane 132)
- TOC159 (translocon at the outer envelope membrane of chloroplasts 159)
- TOC33 (translocon at the outer envelope membrane of chloroplasts 33)
- TOC34 (translocon at the outer envelope membrane of chloroplasts 34)
- TOC64-III (translocon at the outer membrane of chloroplasts 64-III)
- TOC75-IV (Outer membrane OMP85 family protein)
- Toc90 (Avirulence induced gene (AIG1) family protein)

Protein translocation > chloroplast > inner envelope TIC translocation system (12):
Tic20-I, AT4G23420, AT1G04945, emb1211, ycf1, Tic20-IV, Tic22-IV, Tic22-III, AT4G11410, Tic62, TIC40, Tic32-IVa

Protein translocation > chloroplast > inner envelope Sec2 post-import insertion system (2):
- SECA2 (Preprotein translocase SecA family protein)
- AT4G38490 (uncharacterized protein)

Protein translocation > chloroplast > thylakoid membrane Sec1 translocation system (2):
AGY1, SECE1

Protein translocation > chloroplast > thylakoid membrane Tat translocation system (2):
AT5G28750, HCF106

Protein translocation > chloroplast > thylakoid membrane SRP insertion system (4):
ALB4 ALB3 AT2G24020 CPFTSY
